Menaquinone biosynthesis in Aeromonas cavernicola

Class: Quinol/quinone metabolism. Proteins placed by automatic annotation (unreviewed entries).

Sub-pathway: menaquinol from 1,4-dihydroxy-2-naphthoate
Step 1 of 2: 1,4-dihydroxy-2-naphthoate polyprenyltransferase (EC 2.5.1.74). Genes: menA (CUC53_10840, A0A2H9U491)
  an all-trans-polyprenyl diphosphate + 1,4-dihydroxy-2-naphthoate + H(+) = a 2-demethylmenaquinol + CO2 + diphosphate [RHEA:26478]
Step 2 of 2: demethylmenaquinone methyltransferase (EC 2.1.1.163); 2-methoxy-6-polyprenyl-1,4-benzoquinol methylase (EC 2.1.1.201). Genes: ubiE (CUC53_02515, A0A2H9U8C1)
  a 2-demethylmenaquinol + S-adenosyl-L-methionine = a menaquinol + S-adenosyl-L-homocysteine + H(+) [RHEA:42640]
  a 2-methoxy-6-(all-trans-polyprenyl)benzene-1,4-diol + S-adenosyl-L-methionine = a 5-methoxy-2-methyl-3-(all-trans-polyprenyl)benzene-1,4-diol + S-adenosyl-L-homocysteine + H(+) [RHEA:28286]

Not placed at a step:
Member: o-succinylbenzoate synthase (EC 4.2.1.113). Genes: menC (CUC53_06040, A0A2H9U6F9)
  (1R,6R)-6-hydroxy-2-succinyl-cyclohexa-2,4-diene-1-carboxylate = 2-succinylbenzoate + H2O [RHEA:10196]
Member: 1,4-dihydroxy-2-naphthoyl-CoA synthase (EC 4.1.3.36). Genes: menB (CUC53_06035, A0A2H9U6L1)
  2-succinylbenzoyl-CoA + H(+) = 1,4-dihydroxy-2-naphthoyl-CoA + H2O [RHEA:26562]
